Brassinosteroid biosynthesis in Ralstonia solanacearum PSI07
Subsystem of Path2Models BMID000000141629, a genome-scale metabolic model of Ralstonia solanacearum PSI07. It holds 1 reaction and 1 gene.
The model assigns no subsystems; reactions are grouped by the KEGG pathway of their KEGG reaction, so a group may be only a fragment of its pathway. Arrows are two-way because the pipeline did not curate directions.

reaction | equation | compartment | EC | gene rule | PMID
MNXR17286_i: Delta5-3-ketosteroid isomerase | campest-4-en-3beta-ol <-> campesterol | intracellular | 5.3.3.1 | MetaCyc_GJJ9_384_MONOMER | -